Organism: Oryza brachyantha
Source: MapMan bin assignment (PLAZA 5.0)

Ubiquitin-fold (1):
LOC102711073

Regulatory factor (1):
- OB02G11150

Regulatory factor (1):
- LOC102712796 (autophagy-related protein 16)

E2 (1):
- OB12G20870

MapMan bin: Protein homeostasis > autophagy > phagophore expansion > ATG12-ATG5-ATG16 conjugation system
Identifier: 19.3.3.3
Parent bin: Protein homeostasis > autophagy > phagophore expansion
Child terms with annotated genes: Protein homeostasis > autophagy > phagophore expansion > ATG12-ATG5-ATG16 conjugation system > ubiquitin-fold protein (ATG12) (1); Protein homeostasis > autophagy > phagophore expansion > ATG12-ATG5-ATG16 conjugation system > regulatory factor (ATG5) (1); Protein homeostasis > autophagy > phagophore expansion > ATG12-ATG5-ATG16 conjugation system > regulatory factor (ATG16) (1); Protein homeostasis > autophagy > phagophore expansion > ATG12-ATG5-ATG16 conjugation system > ATG12-conjugation E2 protein (ATG10) (1)
